A KEGG organism pathway
Organism: Flavobacterium endoglycinae (Prokaryotes > Bacteria > Bacteroidota > Flavobacterium)
Projected from a reference pathway through KEGG orthologs, so not all of it need apply to this organism.

[Genes]
- J0383_18525: SDR family oxidoreductase [K04708; EC 1.1.1.102]
- J0383_06025: RICIN domain-containing protein [K01201; EC 3.2.1.45]
- J0383_08045: glucosylceramidase [K01201; EC 3.2.1.45]
- J0383_08065: glucosylceramidase [K01201; EC 3.2.1.45]
- J0383_08070: glycoside hydrolase family 30 protein [K01201; EC 3.2.1.45]
- J0383_08075: glycoside hydrolase family 30 protein [K01201; EC 3.2.1.45]
- J0383_10395: aminopeptidase [K01372; EC 3.4.22.40]
- hutH (J0383_02495): histidine ammonia-lyase [K01745; EC 4.3.1.3]
- J0383_10665: aromatic amino acid lyase [K01745; EC 4.3.1.3]

Name of this pathway: Cornified envelope formation - Flavobacterium endoglycinae
KEGG pathway fen04382
Class: Organismal Systems > Development and regeneration
